A KEGG organism pathway
Organism: Beijerinckiaceae bacterium RH AL1 (Prokaryotes > Bacteria > Alphaproteobacteria > unclassified Beijerinckiaceae)
Derived from the reference map by orthology, which does not show that the pathway is active here.

Genes:
- fliE (RHAL1_03055): Flagellar hook-basal body complex protein FliE [K02408]
- fliF (RHAL1_00595): Flagellar M-ring protein FliF [K02409]
- RHAL1_03620: Flagellar motor switch protein FliG [K02410]
- fliI (RHAL1_03352): Flagellum-specific ATP synthase [K02412; EC 7.4.2.8]
- fliJ (RHAL1_02416): Flagellar export protein FliJ [K02413]
- RHAL1_03061: Flagellar protein FliL [K02415]
- RHAL1_03618: protein of unknown function [K02416]
- RHAL1_03619: Flagellar motor switch protein FliN [K02417]
- fliP (RHAL1_03062): Flagellar biosynthetic protein FliP [K02419]
- yscS (RHAL1_00608): Yop proteins translocation protein S [K02420]
- RHAL1_04056: Flagellar biosynthetic protein FliR [K02421]
- flhA (RHAL1_04055): Flagellar biosynthesis protein FlhA [K02400]
- flhB (RHAL1_03621): Flagellar biosynthetic protein FlhB [K02401]
- RHAL1_03057: Flagella basal body P-ring formation protein FlgA [K02386]
- flgB (RHAL1_03053): Flagellar basal body rod protein FlgB [K02387]
- flgC (RHAL1_03054): flagellar component of cell-proximal portion of basal-body rod [K02388]
- RHAL1_00607: Flagellar hook capping protein [K02389]
- flgE (RHAL1_00602): Flagellar hook protein FlgE [K02390]
- flgF (RHAL1_03353): Flagellar basal-body rod protein FlgF [K02391]
- flgG (RHAL1_03056): flagellar component of cell-distal portion of basal-body rod [K02392]
- flgH (RHAL1_03060): Flagellar L-ring protein 2 [K02393]
- flgI (RHAL1_03058): flagellar basal body P-ring protein [K02394]
- RHAL1_03892: Rod-binding protein [K02395]
- RHAL1_00603: Flagellar hook-associated protein 1 FlgK [K02396]
- RHAL1_00604: Flagellin [K02397]
- RHAL1_00594: Flagellin [K02406]
- motA (RHAL1_03617): Motility protein [K02556]
- RHAL1_00597: Chemotaxis protein MotB [K02557]
- RHAL1_00598: hypothetical protein [K10564]
- rpoD (RHAL1_00495): RNA polymerase, sigma 70 (sigma D) factor [K03086]
- rpoN (RHAL1_00989): RNA polymerase sigma-54 factor 2 [K03092]

The pathway described above: Flagellar assembly - Beijerinckiaceae bacterium RH AL1
KEGG pathway bbar02040
Class: Cellular Processes > Cell motility
